N-acetylneuraminate degradation in Prevotella dentalis DSM 3688

Class: Amino-sugar metabolism. Proteins placed by automatic annotation (unreviewed entries).

Sub-pathway: D-fructose 6-phosphate from N-acetylneuraminate
Step 5 of 5: glucosamine-6-phosphate deaminase (EC 3.5.99.6). Genes: nagB (Prede_1052, L0JC01), nagB (Prede_1534, L0JC53)
  alpha-D-glucosamine 6-phosphate + H2O = beta-D-fructose 6-phosphate + NH4(+) [RHEA:12172]
